Organism: Lactuca sativa
Source: MapMan bin assignment (PLAZA 5.0)

Component (1):
Lsat_1_v5_gn_9_47141

Component (1):
Lsat_1_v5_gn_4_138380

MapMan bin: Cell cycle organisation > mitosis and meiosis > meiotic recombination > meiotic crossover > class II interference-insensitive crossover pathway > MUS81-dependent pathway > MUS81-EME1 Holliday junction cleavage heterodimer
Identifier: 13.3.5.5.2.1.1
Parent bin: Cell cycle organisation > mitosis and meiosis > meiotic recombination > meiotic crossover > class II interference-insensitive crossover pathway > MUS81-dependent pathway
Child terms with annotated genes: Cell cycle organisation > mitosis and meiosis > meiotic recombination > meiotic crossover > class II interference-insensitive crossover pathway > MUS81-dependent pathway > MUS81-EME1 Holliday junction cleavage heterodimer > component MUS81 (1); Cell cycle organisation > mitosis and meiosis > meiotic recombination > meiotic crossover > class II interference-insensitive crossover pathway > MUS81-dependent pathway > MUS81-EME1 Holliday junction cleavage heterodimer > component EME1 (1)
